Organism: Poritiphilus flavus. Proteins placed by automatic annotation (unreviewed entries).

Sub-pathway: L-threonine from L-aspartate
Step 1 of 5: aspartate kinase (EC 2.7.2.4). Genes: GTQ38_01575 (A0A6L9E7T9)
  L-aspartate + ATP = 4-phospho-L-aspartate + ADP [RHEA:23776]
Step 1 of 5: aspartate kinase (EC 2.7.2.4); homoserine dehydrogenase (EC 1.1.1.3). Genes: thrA (GTQ38_08900, A0A6L9EBJ1), thrA (GTQ38_18175, A0A6L9EGX3)
  L-aspartate + ATP = 4-phospho-L-aspartate + ADP [RHEA:23776]
  L-homoserine + NAD(+) = L-aspartate 4-semialdehyde + NADH + H(+) [RHEA:15757]
  L-homoserine + NADP(+) = L-aspartate 4-semialdehyde + NADPH + H(+) [RHEA:15761]
Step 2 of 5: aspartate-semialdehyde dehydrogenase (EC 1.2.1.11). Genes: asd (GTQ38_10535, A0A6L9EDK4)
  L-aspartate 4-semialdehyde + phosphate + NADP(+) = 4-phospho-L-aspartate + NADPH + H(+) [RHEA:24284]
Step 4 of 5: homoserine kinase (EC 2.7.1.39). Genes: thrB (GTQ38_08895, A0A6L9EBI8)
  L-homoserine + ATP = O-phospho-L-homoserine + ADP + H(+) [RHEA:13985]
Step 5 of 5: threonine synthase (EC 4.2.3.1). Genes: thrC (GTQ38_08890, A0A6L9EBN7)
  O-phospho-L-homoserine + H2O = L-threonine + phosphate [RHEA:10840]

Pathway: L-threonine biosynthesis (amino-acid biosynthesis) in Poritiphilus flavus.
